Organism: Asanoa ishikariensis. Proteins placed by automatic annotation (unreviewed entries).

Sub-pathway: (R,R)-butane-2,3-diol from pyruvate
Step 2 of 3: acetolactate decarboxylase (EC 4.1.1.5). Genes: SAMN05421684_7600 (A0A1H3UPK9)
  (2S)-2-acetolactate + H(+) = (R)-acetoin + CO2 [RHEA:21580]

Pathway: (R,R)-butane-2,3-diol biosynthesis (polyol metabolism) in Asanoa ishikariensis.
